PHAs Metabolism in Novosphingobium fuchskuhlense FNE08 7
Subsystem of EMBL GEMs Novosphingobium fuchskuhlense FNE08 7, a genome-scale metabolic model of Novosphingobium fuchskuhlense FNE08 7. It holds 24 reactions and 3 genes.
The model file names no subsystems; reactions are grouped by the subsystem or pathway that their identifiers have in BiGG, VMH, KEGG or MetaCyc, so a group may be only a fragment of its pathway.

1. 3 Hydroxyacyl ACPCoA Transacylase (3HAACOAT100)
   (R)-3-Hydroxydecanoyl-[acyl-carrier protein] + Coenzyme A <-> Acyl carrier protein + (R)-Hydroxydecanoyl-CoA  (cytosol)

2. 3 Hydroxyacyl ACPCoA Transacylase (3HAACOAT120)
   (R)-3-Hydroxydodecanoyl-[acyl-carrier protein] + Coenzyme A <-> Acyl carrier protein + (R)-3-Hydroxydodecanoyl-CoA  (cytosol)

3. 3 Hydroxyacyl ACPCoA Transacylase (3HAACOAT140)
   (R)-3-Hydroxytetradecanoyl-[acyl-carrier protein] + Coenzyme A <-> Acyl carrier protein + (R)-3-hydroxytetradecanoyl-coa  (cytosol)

4. 3 Hydroxyacyl ACPCoA Transacylase (3HAACOAT60)
   (R)-3-Hydroxyhexanoyl-[acyl-carrier protein] + Coenzyme A <-> Acyl carrier protein + (R)-Hydroxyhexanoyl-CoA  (cytosol)

5. 3 Hydroxyacyl ACPCoA Transacylase (3HAACOAT80)
   (R)-3-Hydroxyoctanoyl-[acyl-carrier protein] + Coenzyme A <-> Acyl carrier protein + (R)-Hydroxyoctanoyl-CoA  (cytosol)

6. PHAPC80
   (R)-Hydroxyoctanoyl-CoA + Medium-chain length Polyhydroxyalkanoate growing. -> Coenzyme A + C8:0-Medium-chain length Polyhydroxyalkanoate.  (cytosol)
   Genes: WP_067906717.1

7. DPHAPC80
   Coenzyme A + C8:0-Medium-chain length Polyhydroxyalkanoate. -> (R)-Hydroxyoctanoyl-CoA + Medium-chain length Polyhydroxyalkanoate growing.  (cytosol)
   Genes: WP_067914170.1

8. 3R  3 Hydroxyacyl CoANADP oxidoreductase (RHACOAR80), EC 1.1.1.36
   3-Oxooctanoyl-CoA + H+ + Nicotinamide adenine dinucleotide phosphate - reduced <-> Nicotinamide adenine dinucleotide phosphate + (R)-Hydroxyoctanoyl-CoA  (cytosol)
   Genes: WP_067913617.1

9. PHAPC100
   (R)-Hydroxydecanoyl-CoA + Medium-chain length Polyhydroxyalkanoate growing. -> Coenzyme A + C10:0-Medium-chain length Polyhydroxyalkanoate.  (cytosol)
   Genes: WP_067906717.1

10. DPHAPC100
   Coenzyme A + C10:0-Medium-chain length Polyhydroxyalkanoate. -> (R)-Hydroxydecanoyl-CoA + Medium-chain length Polyhydroxyalkanoate growing.  (cytosol)
   Genes: WP_067914170.1

11. 3R  3 Hydroxyacyl CoANADP oxidoreductase (RHACOAR100), EC 1.1.1.36
   3-Oxodecanoyl-CoA + H+ + Nicotinamide adenine dinucleotide phosphate - reduced <-> Nicotinamide adenine dinucleotide phosphate + (R)-Hydroxydecanoyl-CoA  (cytosol)
   Genes: WP_067913617.1

12. PHAPC120
   (R)-3-Hydroxydodecanoyl-CoA + Medium-chain length Polyhydroxyalkanoate growing. -> Coenzyme A + C12:0-Medium-chain length Polyhydroxyalkanoate.  (cytosol)
   Genes: WP_067906717.1

13. DPHAPC120
   Coenzyme A + C12:0-Medium-chain length Polyhydroxyalkanoate. -> (R)-3-Hydroxydodecanoyl-CoA + Medium-chain length Polyhydroxyalkanoate growing.  (cytosol)
   Genes: WP_067914170.1

14. R  Hydroxyacyl CoANADP oxidoreductase (RHACOAR120)
   3-Oxododecanoyl-CoA + H+ + Nicotinamide adenine dinucleotide phosphate - reduced <-> Nicotinamide adenine dinucleotide phosphate + (R)-3-Hydroxydodecanoyl-CoA  (cytosol)
   Genes: WP_067913617.1

15. PHAPC121
   (R)-Hydroxydodecanoyl-5-en-CoA + Medium-chain length Polyhydroxyalkanoate growing. -> Coenzyme A + C12:1-Medium-chain length Polyhydroxyalkanoate.  (cytosol)
   Genes: WP_067906717.1

16. DPHAPC121
   Coenzyme A + C12:1-Medium-chain length Polyhydroxyalkanoate. -> (R)-Hydroxydodecanoyl-5-en-CoA + Medium-chain length Polyhydroxyalkanoate growing.  (cytosol)
   Genes: WP_067914170.1

17. PHAPC140
   (R)-3-hydroxytetradecanoyl-coa + Medium-chain length Polyhydroxyalkanoate growing. -> Coenzyme A + C14:0-Medium-chain length Polyhydroxyalkanoate.  (cytosol)
   Genes: WP_067906717.1

18. DPHAPC140
   Coenzyme A + C14:0-Medium-chain length Polyhydroxyalkanoate. -> (R)-3-hydroxytetradecanoyl-coa + Medium-chain length Polyhydroxyalkanoate growing.  (cytosol)
   Genes: WP_067914170.1

19. 3R  3 Hydroxyacyl CoANADP oxidoreductase (RHACOAR140), EC 1.1.1.36
   3-Oxotetradecanoyl-CoA + H+ + Nicotinamide adenine dinucleotide phosphate - reduced <-> Nicotinamide adenine dinucleotide phosphate + (R)-3-hydroxytetradecanoyl-coa  (cytosol)
   Genes: WP_067913617.1

20. PHAPC141
   (R)-3-hydroxy-cis-myristol-7-eoyl-CoA + Medium-chain length Polyhydroxyalkanoate growing. -> Coenzyme A + C14:1-Medium-chain length Polyhydroxyalkanoate.  (cytosol)
   Genes: WP_067906717.1

21. DPHAPC141
   Coenzyme A + C14:1-Medium-chain length Polyhydroxyalkanoate. -> (R)-3-hydroxy-cis-myristol-7-eoyl-CoA + Medium-chain length Polyhydroxyalkanoate growing.  (cytosol)
   Genes: WP_067914170.1

22. PHAPC60
   (R)-Hydroxyhexanoyl-CoA + Medium-chain length Polyhydroxyalkanoate growing. -> Coenzyme A + C6:0-Medium-chain length Polyhydroxyalkanoate  (cytosol)
   Genes: WP_067906717.1

23. DPHAPC60
   Coenzyme A + C6:0-Medium-chain length Polyhydroxyalkanoate -> (R)-Hydroxyhexanoyl-CoA + Medium-chain length Polyhydroxyalkanoate growing.  (cytosol)
   Genes: WP_067914170.1

24. 3R  3 Hydroxyacyl CoANADP oxidoreductase (RHACOAR60), EC 1.1.1.36
   3-Oxohexanoyl-CoA + H+ + Nicotinamide adenine dinucleotide phosphate - reduced <-> Nicotinamide adenine dinucleotide phosphate + (R)-Hydroxyhexanoyl-CoA  (cytosol)
   Genes: WP_067913617.1

Genes: WP_067914170.1, WP_067906717.1, WP_067913617.1